Organism: Paenibacillus terrae. Proteins placed by automatic annotation (unreviewed entries).

Sub-pathway: AMP from IMP
Step 1 of 2: adenylosuccinate synthase (EC 6.3.4.4). Genes: purA (QD47_21955, A0A0D7WX51)
  IMP + L-aspartate + GTP = N(6)-(1,2-dicarboxyethyl)-AMP + GDP + phosphate + 2 H(+) [RHEA:15753]
Step 2 of 2: adenylosuccinate lyase (EC 4.3.2.2). Genes: QD47_15565 (A0A0D7X0A1)
  N(6)-(1,2-dicarboxyethyl)-AMP = fumarate + AMP [RHEA:16853]
  (2S)-2-[5-amino-1-(5-phospho-beta-D-ribosyl)imidazole-4-carboxamido]succinate = 5-amino-1-(5-phospho-beta-D-ribosyl)imidazole-4-carboxamide + fumarate [RHEA:23920]

Pathway: AMP biosynthesis via de novo pathway (purine metabolism) in Paenibacillus terrae.
